Organism: Indolivaga alginatilytica. Proteins placed by automatic annotation (unreviewed entries).

Sub-pathway: CDP-diacylglycerol from sn-glycerol 3-phosphate
Step 3 of 3: phosphatidate cytidylyltransferase (EC 2.7.7.41). Genes: CLV62_10236 (A0A2V3PUD7)
  a 1,2-diacyl-sn-glycero-3-phosphate + CTP + H(+) = a CDP-1,2-diacyl-sn-glycerol + diphosphate [RHEA:16229]

Pathway: CDP-diacylglycerol biosynthesis (phospholipid metabolism) in Indolivaga alginatilytica.
